Organism: Enhydrobacter aerosaccus. Proteins placed by automatic annotation (unreviewed entries).

Sub-pathway: sirohydrochlorin from precorrin-2
Step 1 of 1: precorrin-2 dehydrogenase (EC 1.3.1.76). Genes: SAMN02745126_00954 (A0A1T4KGE3), SAMN02745126_03190 (A0A1T4QF71)
  precorrin-2 + NAD(+) = sirohydrochlorin + NADH + 2 H(+) [RHEA:15613]

Not placed at a step:
Other members. Genes: SAMN02745126_02512 (A0A1T4NYV4)

Pathway: siroheme biosynthesis (porphyrin-containing compound metabolism) in Enhydrobacter aerosaccus.
